Organism: Formicincola oecophyllae F3b2, genome GCF_006542395.2 (Alphaproteobacteria); 3 of 12 orthologous groups of one pathway present.

- MenH, 2-succinyl-6-hydroxy-2,4-cyclohexadiene-1-carboxylate synthase (COG0596; EC 4.2.99.20): E3E12_RS03240 (WP_141443022.1, 237 aa), E3E12_RS04480 (WP_141443264.1, 269 aa)
  5-enolpyruvoyl-6-hydroxy-2-succinyl-cyclohex-3-ene-1-carboxylate = (1R,6R)-6-hydroxy-2-succinyl-cyclohexa-2,4-diene-1-carboxylate + pyruvate
- MenE/FadK, O-succinylbenzoic acid-CoA ligase (COG0318; EC 6.2.1.26): E3E12_RS00045 (WP_240810505.1, 598 aa)
  2-succinylbenzoate + ATP + CoA = 2-succinylbenzoyl-CoA + AMP + diphosphate
- FadM, 1,4-dihydroxy-2-naphthoyl-CoA hydrolase (COG0824; EC 3.1.2.28): E3E12_RS05885 (WP_240810449.1, 154 aa)
  1,4-dihydroxy-2-naphthoyl-CoA + H2O = 1,4-dihydroxy-2-naphthoate + CoA + H(+)
Not found in this genome: MenF (COG1169), MenD (COG1165), MenC (COG1441), MenB (COG0447), MenA (COG1575), MqnA (COG1427), Add (COG1816), MtnN (COG0775), MqnD (COG2107)

Pathway or system: Menaquinone biosynthesis.
